Naphthalene degradation - Sphingobacterium psychroaquaticum
KEGG pathway spsc00626
Organism: Sphingobacterium psychroaquaticum (Prokaryotes > Bacteria > Bacteroidota > Sphingobacterium)
Genes are placed on KEGG's reference pathway by orthology. The organism may not use every step.
Class: Metabolism > Xenobiotics biodegradation and metabolism

Reactions
  1-Hydroxymethylnaphthalene => 1-Naphthaldehyde. 1-Hydroxymethylnaphthalene + NAD+ <=> 1-Naphthaldehyde + NADH + H+ (R06917, EC 1.1.1.1). Catalysed by alcohol dehydrogenase, propanol-preferring: adhP (E2P86_04480), E2P86_10750.
  (2-Naphthyl)methanol => 2-Naphthaldehyde. (2-Naphthyl)methanol + NAD+ <=> 2-Naphthaldehyde + NADH + H+ (R06927, EC 1.1.1.1). Catalysed by alcohol dehydrogenase, propanol-preferring: adhP, E2P86_10750.
